AGORA2 Bacteroides dorei CL02T00C15: Fatty acid synthesis
Organism: Bacteroides dorei CL02T00C15
108 reactions and 24 genes.

1. 2-methylpropionyl-ACPmalonyl-[acyl-carrier-protein] C-acyltransferase (decarboxylating), EC 2.3.1.41
   2-methylpropionyl-ACP,isobutyryl-ACP + proton + Malonyl-[acyl-carrier protein] -> 4-methyl-3-oxo-pentanoyl-ACP + acyl carrier protein + Carbon dioxide  (cytosol)
   Genes: (HMPREF1063_RS10650 or HMPREF1063_RS10485 or HMPREF1063_RS10495) and HMPREF1063_RS14520

2. 4-methyl-3-oxo-pentanoyl-ACPNADP+ oxidoreductase, EC 1.1.1.100
   4-methyl-3-oxo-pentanoyl-ACP + proton + Nicotinamide adenine dinucleotide phosphate - reduced <-> 4-methyl-3-hydroxy-pentanoyl-ACP + Nicotinamide adenine dinucleotide phosphate  (cytosol)
   Genes: HMPREF1063_RS17060 or HMPREF1063_RS14295 or HMPREF1063_RS10500 or HMPREF1063_RS14770 or HMPREF1063_RS08060

3. 3-methylbutanoyl-ACPmalonyl-[acyl-carrier-protein] C-acyltransferase (decarboxylating), EC 2.3.1.41
   3-methylbutanoyl-ACP,isovaleryl-ACP + proton + Malonyl-[acyl-carrier protein] -> 5-methyl-3-oxo-hexanoyl-ACP + acyl carrier protein + Carbon dioxide  (cytosol)
   Genes: HMPREF1063_RS14520 and (HMPREF1063_RS10650 or HMPREF1063_RS10485 or HMPREF1063_RS10495)

4. 5-methyl-3-oxo-hexanoyl-ACPNADP+ oxidoreductase, EC 1.1.1.100
   5-methyl-3-oxo-hexanoyl-ACP + proton + Nicotinamide adenine dinucleotide phosphate - reduced <-> 5-methyl-3-hydroxy-hexanoyl-ACP + Nicotinamide adenine dinucleotide phosphate  (cytosol)
   Genes: HMPREF1063_RS14295 or HMPREF1063_RS08060 or HMPREF1063_RS14770 or HMPREF1063_RS10500 or HMPREF1063_RS17060

5. 5-methyl-3-hydroxy-hexanoyl-ACP hydro-lyase, EC 4.2.1.59
   5-methyl-3-hydroxy-hexanoyl-ACP -> 5-methyl-trans-hex-2-enoyl-ACP + Water  (cytosol)

6. 5-methyl-trans-hex-2-enoyl-ACPNAD+ oxidoreductase (A-specific), EC 1.3.1.9
   5-methyl-trans-hex-2-enoyl-ACP + proton + Nicotinamide adenine dinucleotide - reduced -> 5-methyl-hexanoyl-ACP + Nicotinamide adenine dinucleotide  (cytosol)
   Genes: HMPREF1063_RS19635

7. 5-methyl-hexanoyl-ACPmalonyl-[acyl-carrier-protein] C-acyltransferase (decarboxylating), EC 2.3.1.41
   5-methyl-hexanoyl-ACP + proton + Malonyl-[acyl-carrier protein] -> 7-methyl-3-oxo-octanoyl-ACP + acyl carrier protein + Carbon dioxide  (cytosol)
   Genes: HMPREF1063_RS14520 and (HMPREF1063_RS10485 or HMPREF1063_RS10495 or HMPREF1063_RS10650)

8. 7-methyl-3-oxo-octanoyl-ACPNADP+ oxidoreductase, EC 1.1.1.100
   7-methyl-3-oxo-octanoyl-ACP + proton + Nicotinamide adenine dinucleotide phosphate - reduced <-> 7-methyl-3-hydroxy-octanoyl-ACP + Nicotinamide adenine dinucleotide phosphate  (cytosol)
   Genes: HMPREF1063_RS17060 or HMPREF1063_RS14295 or HMPREF1063_RS10500 or HMPREF1063_RS14770 or HMPREF1063_RS08060

9. 7-methyl-3-hydroxy-octanoyl-ACP hydro-lyase, EC 4.2.1.59
   7-methyl-3-hydroxy-octanoyl-ACP -> 7-methyl-trans-oct-2-enoyl-ACP + Water  (cytosol)

10. 7-methyl-trans-oct-2-enoyl-ACPNAD+ oxidoreductase (A-specific), EC 1.3.1.9
   7-methyl-trans-oct-2-enoyl-ACP + proton + Nicotinamide adenine dinucleotide - reduced -> 7-methyl-octanoyl-ACP + Nicotinamide adenine dinucleotide  (cytosol)
   Genes: HMPREF1063_RS19635

11. 7-methyl-octanoyl-ACPmalonyl-[acyl-carrier-protein] C-acyltransferase (decarboxylating), EC 2.3.1.41
   7-methyl-octanoyl-ACP + proton + Malonyl-[acyl-carrier protein] -> 9-methyl-3-oxo-decanoyl-ACP + acyl carrier protein + Carbon dioxide  (cytosol)
   Genes: HMPREF1063_RS14520 and (HMPREF1063_RS10495 or HMPREF1063_RS10485 or HMPREF1063_RS10650)

12. 9-methyl-3-oxo-decanoyl-ACPNADP+ oxidoreductase, EC 1.1.1.100
   9-methyl-3-oxo-decanoyl-ACP + proton + Nicotinamide adenine dinucleotide phosphate - reduced <-> 9-methyl-3-hydroxy-decanoyl-ACP + Nicotinamide adenine dinucleotide phosphate  (cytosol)
   Genes: HMPREF1063_RS14295 or HMPREF1063_RS10500 or HMPREF1063_RS14770 or HMPREF1063_RS08060 or HMPREF1063_RS17060

13. 9-methyl-3-hydroxy-decanoyl-ACP hydro-lyase, EC 4.2.1.59
   9-methyl-3-hydroxy-decanoyl-ACP -> 9-methyl-trans-dec-2-enoyl-ACP + Water  (cytosol)

14. 9-methyl-trans-dec-2-enoyl-ACPNAD+ oxidoreductase (A-specific), EC 1.3.1.9
   9-methyl-trans-dec-2-enoyl-ACP + proton + Nicotinamide adenine dinucleotide - reduced -> 9-methyl-decanoyl-ACP + Nicotinamide adenine dinucleotide  (cytosol)
   Genes: HMPREF1063_RS19635

15. 9-methyl-decanoyl-ACPmalonyl-[acyl-carrier-protein] C-acyltransferase (decarboxylating), EC 2.3.1.41
   9-methyl-decanoyl-ACP + proton + Malonyl-[acyl-carrier protein] -> 11-methyl-3-oxo-dodecanoyl-ACP + acyl carrier protein + Carbon dioxide  (cytosol)
   Genes: HMPREF1063_RS14520 and (HMPREF1063_RS10650 or HMPREF1063_RS10485 or HMPREF1063_RS10495)

16. 11-methyl-3-oxo-dodecanoyl-ACPNADP+ oxidoreductase, EC 1.1.1.100
   11-methyl-3-oxo-dodecanoyl-ACP + proton + Nicotinamide adenine dinucleotide phosphate - reduced <-> 11-methyl-3-hydroxy-dodecanoyl-ACP + Nicotinamide adenine dinucleotide phosphate  (cytosol)
   Genes: HMPREF1063_RS14295 or HMPREF1063_RS10500 or HMPREF1063_RS08060 or HMPREF1063_RS14770 or HMPREF1063_RS17060

17. 11-methyl-3-hydroxy-dodecanoyl-ACP hydro-lyase, EC 4.2.1.59
   11-methyl-3-hydroxy-dodecanoyl-ACP -> 11-methyl-trans-dodec-2-enoyl-ACP + Water  (cytosol)

18. 11-methyl-trans-dodec-2-enoyl-ACPNAD+ oxidoreductase (A-specific), EC 1.3.1.9
   11-methyl-trans-dodec-2-enoyl-ACP + proton + Nicotinamide adenine dinucleotide - reduced -> 11-methyl-dodecanoyl-ACP + Nicotinamide adenine dinucleotide  (cytosol)
   Genes: HMPREF1063_RS19635

19. 11-methyl-dodecanoyl-ACPmalonyl-[acyl-carrier-protein] C-acyltransferase (decarboxylating), EC 2.3.1.41
   11-methyl-dodecanoyl-ACP + proton + Malonyl-[acyl-carrier protein] -> 13-methyl-3-oxo-tetra-decanoyl-ACP + acyl carrier protein + Carbon dioxide  (cytosol)
   Genes: HMPREF1063_RS14520 and (HMPREF1063_RS10650 or HMPREF1063_RS10485 or HMPREF1063_RS10495)

20. 13-methyl-3-oxo-tetra-decanoyl-ACPNADP+ oxidoreductase, EC 1.1.1.100
   13-methyl-3-oxo-tetra-decanoyl-ACP + proton + Nicotinamide adenine dinucleotide phosphate - reduced <-> 13-methyl-3-hydroxy-tetra-decanoyl-ACP + Nicotinamide adenine dinucleotide phosphate  (cytosol)
   Genes: HMPREF1063_RS14770 or HMPREF1063_RS08060 or HMPREF1063_RS10500 or HMPREF1063_RS14295 or HMPREF1063_RS17060

21. 13-methyl-3-hydroxy-tetra-decanoyl-ACP hydro-lyase, EC 4.2.1.59
   13-methyl-3-hydroxy-tetra-decanoyl-ACP -> 13-methyl-trans-tetra-dec-2-enoyl-ACP + Water  (cytosol)

22. 13-methyl-trans-tetra-dec-2-enoyl-ACPNAD+ oxidoreductase (A-specific), EC 1.3.1.9
   13-methyl-trans-tetra-dec-2-enoyl-ACP + proton + Nicotinamide adenine dinucleotide - reduced -> 13-methyl-tetra-decanoyl-ACP + Nicotinamide adenine dinucleotide  (cytosol)
   Genes: HMPREF1063_RS19635

23. 13-methyl-tetra-decanoyl-ACPmalonyl-[acyl-carrier-protein] C-acyltransferase (decarboxylating), EC 2.3.1.41
   13-methyl-tetra-decanoyl-ACP + proton + Malonyl-[acyl-carrier protein] -> 15-methyl-3-oxo-hexa-decanoyl-ACP + acyl carrier protein + Carbon dioxide  (cytosol)
   Genes: (HMPREF1063_RS10650 or HMPREF1063_RS10485 or HMPREF1063_RS10495) and HMPREF1063_RS14520

24. 15-methyl-3-oxo-hexa-decanoyl-ACPNADP+ oxidoreductase, EC 1.1.1.100
   15-methyl-3-oxo-hexa-decanoyl-ACP + proton + Nicotinamide adenine dinucleotide phosphate - reduced <-> 15-methyl-3-hydroxy-hexa-decanoyl-ACP + Nicotinamide adenine dinucleotide phosphate  (cytosol)
   Genes: HMPREF1063_RS17060 or HMPREF1063_RS08060 or HMPREF1063_RS14770 or HMPREF1063_RS10500 or HMPREF1063_RS14295

25. 15-methyl-3-hydroxy-hexa-decanoyl-ACP hydro-lyase, EC 4.2.1.59
   15-methyl-3-hydroxy-hexa-decanoyl-ACP -> 15-methyl-trans-hexa-dec-2-enoyl-ACP + Water  (cytosol)

26. 15-methyl-trans-hexa-dec-2-enoyl-ACPNAD+ oxidoreductase (A-specific), EC 1.3.1.9
   15-methyl-trans-hexa-dec-2-enoyl-ACP + proton + Nicotinamide adenine dinucleotide - reduced -> 15-methyl-hexa-decanoyl-ACP + Nicotinamide adenine dinucleotide  (cytosol)
   Genes: HMPREF1063_RS19635

27. 4-methyl-3-oxo-hexanoyl-ACPmalonyl-[acyl-carrier-protein] C-acyltransferase (decarboxylating), EC 2.3.1.41
   2-methylbutanoyl-ACP,2-methylbutyryl-ACP + proton + Malonyl-[acyl-carrier protein] -> 4-methyl-3-oxo-hexanoyl-ACP + acyl carrier protein + Carbon dioxide  (cytosol)
   Genes: (HMPREF1063_RS10650 or HMPREF1063_RS10485 or HMPREF1063_RS10495) and HMPREF1063_RS14520

28. 4-methyl-3-oxo-hexanoyl-ACPNADP+ oxidoreductase, EC 1.1.1.100
   4-methyl-3-oxo-hexanoyl-ACP + proton + Nicotinamide adenine dinucleotide phosphate - reduced <-> 4-methyl-3-hydroxy-hexanoyl-ACP + Nicotinamide adenine dinucleotide phosphate  (cytosol)
   Genes: HMPREF1063_RS17060 or HMPREF1063_RS14295 or HMPREF1063_RS10500 or HMPREF1063_RS14770 or HMPREF1063_RS08060

29. 4-methyl-3-hydroxy-hexanoyl-ACP hydro-lyase, EC 4.2.1.59
   4-methyl-3-hydroxy-hexanoyl-ACP -> 4-methyl-trans-hex-2-enoyl-ACP + Water  (cytosol)

30. 4-methyl-trans-hex-2-enoyl-ACPNAD+ oxidoreductase (A-specific), EC 1.3.1.9
   4-methyl-trans-hex-2-enoyl-ACP + proton + Nicotinamide adenine dinucleotide - reduced -> 4-methyl-hexanoyl-ACP + Nicotinamide adenine dinucleotide  (cytosol)
   Genes: HMPREF1063_RS19635

31. 4-methyl-hexanoyl-ACPmalonyl-[acyl-carrier-protein] C-acyltransferase (decarboxylating), EC 2.3.1.41
   4-methyl-hexanoyl-ACP + proton + Malonyl-[acyl-carrier protein] -> 6-methyl-3-oxo-octanoyl-ACP + acyl carrier protein + Carbon dioxide  (cytosol)
   Genes: (HMPREF1063_RS10485 or HMPREF1063_RS10495 or HMPREF1063_RS10650) and HMPREF1063_RS14520

32. 6-methyl-3-oxo-octanoyl-ACPNADP+ oxidoreductase, EC 1.1.1.100
   6-methyl-3-oxo-octanoyl-ACP + proton + Nicotinamide adenine dinucleotide phosphate - reduced <-> 6-methyl-3-hydroxy-octanoyl-ACP + Nicotinamide adenine dinucleotide phosphate  (cytosol)
   Genes: HMPREF1063_RS17060 or HMPREF1063_RS14295 or HMPREF1063_RS10500 or HMPREF1063_RS08060 or HMPREF1063_RS14770

33. 6-methyl-3-hydroxy-octanoyl-ACP hydro-lyase, EC 4.2.1.59
   6-methyl-3-hydroxy-octanoyl-ACP -> 6-methyl-trans-oct-2-enoyl-ACP + Water  (cytosol)

34. 6-methyl-trans-oct-2-enoyl-ACPNAD+ oxidoreductase (A-specific), EC 1.3.1.9
   6-methyl-trans-oct-2-enoyl-ACP + proton + Nicotinamide adenine dinucleotide - reduced -> 6-methyl-octanoyl-ACP + Nicotinamide adenine dinucleotide  (cytosol)
   Genes: HMPREF1063_RS19635

35. 6-methyl-octanoyl-ACPmalonyl-[acyl-carrier-protein] C-acyltransferase (decarboxylating), EC 2.3.1.41
   6-methyl-octanoyl-ACP + proton + Malonyl-[acyl-carrier protein] -> 8-methyl-3-oxo-decanoyl-ACP + acyl carrier protein + Carbon dioxide  (cytosol)
   Genes: (HMPREF1063_RS10495 or HMPREF1063_RS10485 or HMPREF1063_RS10650) and HMPREF1063_RS14520

36. 8-methyl-3-oxo-decanoyl-ACPNADP+ oxidoreductase, EC 1.1.1.100
   8-methyl-3-oxo-decanoyl-ACP + proton + Nicotinamide adenine dinucleotide phosphate - reduced <-> 8-methyl-3-hydroxy-decanoyl-ACP + Nicotinamide adenine dinucleotide phosphate  (cytosol)
   Genes: HMPREF1063_RS17060 or HMPREF1063_RS08060 or HMPREF1063_RS14770 or HMPREF1063_RS10500 or HMPREF1063_RS14295

37. 8-methyl-3-hydroxy-decanoyl-ACP hydro-lyase, EC 4.2.1.59
   8-methyl-3-hydroxy-decanoyl-ACP -> 8-methyl-trans-dec-2-enoyl-ACP + Water  (cytosol)

38. 8-methyl-trans-dec-2-enoyl-ACPNAD+ oxidoreductase (A-specific), EC 1.3.1.9
   8-methyl-trans-dec-2-enoyl-ACP + proton + Nicotinamide adenine dinucleotide - reduced -> 8-methyl-decanoyl-ACP + Nicotinamide adenine dinucleotide  (cytosol)
   Genes: HMPREF1063_RS19635

39. 8-methyl-decanoyl-ACPmalonyl-[acyl-carrier-protein] C-acyltransferase (decarboxylating), EC 2.3.1.41
   8-methyl-decanoyl-ACP + proton + Malonyl-[acyl-carrier protein] -> 10-methyl-3-oxo-dodecanoyl-ACP + acyl carrier protein + Carbon dioxide  (cytosol)
   Genes: (HMPREF1063_RS10485 or HMPREF1063_RS10650 or HMPREF1063_RS10495) and HMPREF1063_RS14520

40. 10-methyl-3-oxo-dodecanoyl-ACPNADP+ oxidoreductase, EC 1.1.1.100
   10-methyl-3-oxo-dodecanoyl-ACP + proton + Nicotinamide adenine dinucleotide phosphate - reduced <-> 10-methyl-3-hydroxy-dodecanoyl-ACP + Nicotinamide adenine dinucleotide phosphate  (cytosol)
   Genes: HMPREF1063_RS08060 or HMPREF1063_RS14770 or HMPREF1063_RS10500 or HMPREF1063_RS14295 or HMPREF1063_RS17060

41. 10-methyl-3-hydroxy-dodecanoyl-ACP hydro-lyase, EC 4.2.1.59
   10-methyl-3-hydroxy-dodecanoyl-ACP -> 10-methyl-trans-dodec-2-enoyl-ACP + Water  (cytosol)

42. 10-methyl-trans-dodec-2-enoyl-ACPNAD+ oxidoreductase (A-specific), EC 1.3.1.9
   10-methyl-trans-dodec-2-enoyl-ACP + proton + Nicotinamide adenine dinucleotide - reduced -> 10-methyl-dodecanoyl-ACP + Nicotinamide adenine dinucleotide  (cytosol)
   Genes: HMPREF1063_RS19635

43. 10-methyl-dodecanoyl-ACPmalonyl-[acyl-carrier-protein] C-acyltransferase (decarboxylating), EC 2.3.1.41
   10-methyl-dodecanoyl-ACP + proton + Malonyl-[acyl-carrier protein] -> 12-methyl-3-oxo-tetra-decanoyl-ACP + acyl carrier protein + Carbon dioxide  (cytosol)
   Genes: (HMPREF1063_RS10650 or HMPREF1063_RS10485 or HMPREF1063_RS10495) and HMPREF1063_RS14520

44. 12-methyl-3-oxo-tetra-decanoyl-ACPNADP+ oxidoreductase, EC 1.1.1.100
   12-methyl-3-oxo-tetra-decanoyl-ACP + proton + Nicotinamide adenine dinucleotide phosphate - reduced <-> 12-methyl-3-hydroxy-tetra-decanoyl-ACP + Nicotinamide adenine dinucleotide phosphate  (cytosol)
   Genes: HMPREF1063_RS17060 or HMPREF1063_RS14295 or HMPREF1063_RS10500 or HMPREF1063_RS08060 or HMPREF1063_RS14770

45. 12-methyl-3-hydroxy-tetra-decanoyl-ACP hydro-lyase, EC 4.2.1.59
   12-methyl-3-hydroxy-tetra-decanoyl-ACP -> 12-methyl-trans-tetra-dec-2-enoyl-ACP + Water  (cytosol)

46. 12-methyl-trans-tetra-dec-2-enoyl-ACPNAD+ oxidoreductase (A-specific), EC 1.3.1.9
   12-methyl-trans-tetra-dec-2-enoyl-ACP + proton + Nicotinamide adenine dinucleotide - reduced -> 12-methyl-tetra-decanoyl-ACP + Nicotinamide adenine dinucleotide  (cytosol)
   Genes: HMPREF1063_RS19635

47. 12-methyl-tetra-decanoyl-ACPmalonyl-[acyl-carrier-protein] C-acyltransferase (decarboxylating), EC 2.3.1.41
   12-methyl-tetra-decanoyl-ACP + proton + Malonyl-[acyl-carrier protein] -> 14-methyl-3-oxo-hexa-decanoyl-ACP + acyl carrier protein + Carbon dioxide  (cytosol)
   Genes: (HMPREF1063_RS10495 or HMPREF1063_RS10485 or HMPREF1063_RS10650) and HMPREF1063_RS14520

48. 14-methyl-3-oxo-hexa-decanoyl-ACPNADP+ oxidoreductase, EC 1.1.1.100
   14-methyl-3-oxo-hexa-decanoyl-ACP + proton + Nicotinamide adenine dinucleotide phosphate - reduced <-> 14-methyl-3-hydroxy-hexa-decanoyl-ACP + Nicotinamide adenine dinucleotide phosphate  (cytosol)
   Genes: HMPREF1063_RS17060 or HMPREF1063_RS14295 or HMPREF1063_RS10500 or HMPREF1063_RS08060 or HMPREF1063_RS14770

49. 14-methyl-3-hydroxy-hexa-decanoyl-ACP hydro-lyase, EC 4.2.1.59
   14-methyl-3-hydroxy-hexa-decanoyl-ACP -> 14-methyl-trans-hexa-dec-2-enoyl-ACP + Water  (cytosol)

50. 14-methyl-trans-hexa-dec-2-enoyl-ACPNAD+ oxidoreductase (A-specific), EC 1.3.1.9
   14-methyl-trans-hexa-dec-2-enoyl-ACP + proton + Nicotinamide adenine dinucleotide - reduced -> 14-methyl-hexa-decanoyl-ACP + Nicotinamide adenine dinucleotide  (cytosol)
   Genes: HMPREF1063_RS19635

51. 10-methyl-trans-undec-2-enoyl-ACPNAD+ oxidoreductase (A-specific), EC 1.3.1.9
   10-methyl-trans-undec-2-enoyl-ACP + proton + Nicotinamide adenine dinucleotide - reduced -> 10-methyl-undecanoyl-ACP + Nicotinamide adenine dinucleotide  (cytosol)
   Genes: HMPREF1063_RS19635

52. 10-methyl-undecanoyl-ACPmalonyl-[acyl-carrier-protein] C-acyltransferase (decarboxylating), EC 2.3.1.41
   10-methyl-undecanoyl-ACP + proton + Malonyl-[acyl-carrier protein] -> 12-methyl-3-oxo-tridecanoyl-ACP + acyl carrier protein + Carbon dioxide  (cytosol)
   Genes: HMPREF1063_RS14520 and (HMPREF1063_RS10650 or HMPREF1063_RS10485 or HMPREF1063_RS10495)

53. 12-methyl-3-oxo-tridecanoyl-ACPNADP+ oxidoreductase, EC 1.1.1.100
   12-methyl-3-oxo-tridecanoyl-ACP + proton + Nicotinamide adenine dinucleotide phosphate - reduced <-> 12-methyl-3-hydroxy-tridecanoyl-ACP + Nicotinamide adenine dinucleotide phosphate  (cytosol)
   Genes: HMPREF1063_RS10500 or HMPREF1063_RS08060 or HMPREF1063_RS14770 or HMPREF1063_RS14295 or HMPREF1063_RS17060

54. 12-methyl-trans-tridec-2-enoyl-ACPNAD+ oxidoreductase (A-specific), EC 1.3.1.9
   12-methyl-trans-tridec-2-enoyl-ACP + proton + Nicotinamide adenine dinucleotide - reduced -> 12-methyl-tridecanoyl-ACP + Nicotinamide adenine dinucleotide  (cytosol)
   Genes: HMPREF1063_RS19635

55. 12-methyl-tridecanoyl-ACPmalonyl-[acyl-carrier-protein] C-acyltransferase (decarboxylating), EC 2.3.1.41
   12-methyl-tridecanoyl-ACP + proton + Malonyl-[acyl-carrier protein] -> 14-methyl-3-oxo-pentadecanoyl-ACP + acyl carrier protein + Carbon dioxide  (cytosol)
   Genes: (HMPREF1063_RS10485 or HMPREF1063_RS10650 or HMPREF1063_RS10495) and HMPREF1063_RS14520

56. 14-methyl-3-oxo-pentadecanoyl-ACPNADP+ oxidoreductase, EC 1.1.1.100
   14-methyl-3-oxo-pentadecanoyl-ACP + proton + Nicotinamide adenine dinucleotide phosphate - reduced <-> 14-methyl-3-hydroxy-pentadecanoyl-ACP + Nicotinamide adenine dinucleotide phosphate  (cytosol)
   Genes: HMPREF1063_RS14770 or HMPREF1063_RS08060 or HMPREF1063_RS10500 or HMPREF1063_RS14295 or HMPREF1063_RS17060

57. 14-methyl-trans-pentadec-2-enoyl-ACPNAD+ oxidoreductase (A-specific), EC 1.3.1.9
   14-methyl-trans-pentadec-2-enoyl-ACP + proton + Nicotinamide adenine dinucleotide - reduced -> 14-methyl-pentadecanoyl-ACP + Nicotinamide adenine dinucleotide  (cytosol)
   Genes: HMPREF1063_RS19635

58. enoyl-[acyl-carrier-protein] reductase (NADH) (n-C16:0), EC 1.3.1.9
   proton + Nicotinamide adenine dinucleotide - reduced + trans-Hexadec-2-enoyl-[acyl-carrier protein] -> Nicotinamide adenine dinucleotide + Palmitoyl-ACP (n-C16:0ACP)  (cytosol)
   Genes: HMPREF1063_RS19635

59. 3-oxoacyl-[acyl-carrier-protein] synthase (n-C18:0), EC 2.3.1.41
   proton + Malonyl-[acyl-carrier protein] + Palmitoyl-ACP (n-C16:0ACP) -> 3-Oxooctadecanoyl-[acyl-carrier protein] + acyl carrier protein + Carbon dioxide  (cytosol)
   Genes: HMPREF1063_RS14520 and (HMPREF1063_RS10650 or HMPREF1063_RS10485 or HMPREF1063_RS10495)

60. 3-oxoacyl-[acyl-carrier-protein] reductase (n-C18:0), EC 1.1.1.100
   3-Oxooctadecanoyl-[acyl-carrier protein] + proton + Nicotinamide adenine dinucleotide phosphate - reduced <-> (R)-3-Hydroxyoctadecanoyl-[acyl-carrier protein] + Nicotinamide adenine dinucleotide phosphate  (cytosol)
   Genes: HMPREF1063_RS17060 or HMPREF1063_RS14295 or HMPREF1063_RS14770 or HMPREF1063_RS08060 or HMPREF1063_RS10500

61. enoyl-[acyl-carrier-protein] reductase (NADH) (n-C18:0), EC 1.3.1.9
   proton + Nicotinamide adenine dinucleotide - reduced + trans-octadec-2-enoyl-[acyl-carrier protein] -> Nicotinamide adenine dinucleotide + Octadecanoyl-ACP (n-C18:0ACP)  (cytosol)
   Genes: HMPREF1063_RS19635

62. 4-methyl-trans-pent-2-enoyl-ACPNAD+ oxidoreductase (A-specific), EC 1.3.1.9
   4-methyl-trans-pent-2-enoyl-ACP + proton + Nicotinamide adenine dinucleotide - reduced -> 4-methyl-pentanoyl-ACP + Nicotinamide adenine dinucleotide  (cytosol)
   Genes: HMPREF1063_RS19635

63. 4-methyl-pentanoyl-ACPmalonyl-[acyl-carrier-protein] C-acyltransferase (decarboxylating), EC 2.3.1.41
   4-methyl-pentanoyl-ACP + proton + Malonyl-[acyl-carrier protein] -> 6-methyl-3-oxo-heptanoyl-ACP + acyl carrier protein + Carbon dioxide  (cytosol)
   Genes: (HMPREF1063_RS10495 or HMPREF1063_RS10485 or HMPREF1063_RS10650) and HMPREF1063_RS14520

64. 6-methyl-3-oxo-heptanoyl-ACPNADP+ oxidoreductase, EC 1.1.1.100
   6-methyl-3-oxo-heptanoyl-ACP + proton + Nicotinamide adenine dinucleotide phosphate - reduced <-> 6-methyl-3-hydroxy-heptanoyl-ACP + Nicotinamide adenine dinucleotide phosphate  (cytosol)
   Genes: HMPREF1063_RS17060 or HMPREF1063_RS14770 or HMPREF1063_RS08060 or HMPREF1063_RS10500 or HMPREF1063_RS14295

65. 6-methyl-trans-hept-2-enoyl-ACPNAD+ oxidoreductase (A-specific), EC 1.3.1.9
   6-methyl-trans-hept-2-enoyl-ACP + proton + Nicotinamide adenine dinucleotide - reduced -> 6-methyl-heptanoyl-ACP + Nicotinamide adenine dinucleotide  (cytosol)
   Genes: HMPREF1063_RS19635

66. 6-methyl-heptanoyl-ACPmalonyl-[acyl-carrier-protein] C-acyltransferase (decarboxylating), EC 2.3.1.41
   6-methyl-heptanoyl-ACP + proton + Malonyl-[acyl-carrier protein] -> 8-methyl-3-oxo-nonanoyl-ACP + acyl carrier protein + Carbon dioxide  (cytosol)
   Genes: HMPREF1063_RS14520 and (HMPREF1063_RS10495 or HMPREF1063_RS10485 or HMPREF1063_RS10650)

67. 8-methyl-3-oxo-nonanoyl-ACPNADP+ oxidoreductase, EC 1.1.1.100
   8-methyl-3-oxo-nonanoyl-ACP + proton + Nicotinamide adenine dinucleotide phosphate - reduced <-> 8-methyl-3-hydroxy-nonanoyl-ACP + Nicotinamide adenine dinucleotide phosphate  (cytosol)
   Genes: HMPREF1063_RS10500 or HMPREF1063_RS14770 or HMPREF1063_RS08060 or HMPREF1063_RS14295 or HMPREF1063_RS17060

68. 8-methyl-trans-non-2-enoyl-ACPNAD+ oxidoreductase (A-specific), EC 1.3.1.9
   8-methyl-trans-non-2-enoyl-ACP + proton + Nicotinamide adenine dinucleotide - reduced -> 8-methyl-nonanoyl-ACP + Nicotinamide adenine dinucleotide  (cytosol)
   Genes: HMPREF1063_RS19635

69. 8-methyl-nonanoyl-ACPmalonyl-[acyl-carrier-protein] C-acyltransferase (decarboxylating), EC 2.3.1.41
   8-methyl-nonanoyl-ACP + proton + Malonyl-[acyl-carrier protein] -> 10-methyl-3-oxo-undecanoyl-ACP + acyl carrier protein + Carbon dioxide  (cytosol)
   Genes: HMPREF1063_RS14520 and (HMPREF1063_RS10495 or HMPREF1063_RS10485 or HMPREF1063_RS10650)

70. 10-methyl-3-oxo-undecanoyl-ACPNADP+ oxidoreductase, EC 1.1.1.100
   10-methyl-3-oxo-undecanoyl-ACP + proton + Nicotinamide adenine dinucleotide phosphate - reduced <-> 10-methyl-3-hydroxy-undecanoyl-ACP + Nicotinamide adenine dinucleotide phosphate  (cytosol)
   Genes: HMPREF1063_RS17060 or HMPREF1063_RS10500 or HMPREF1063_RS14770 or HMPREF1063_RS08060 or HMPREF1063_RS14295

71. Fatty-Acid- Coenzyme A Ligase (Tetradecanoate), EC 6.2.1.3
   ATP + Coenzyme A + tetradecanoate (n-C14:0) -> AMP + Diphosphate + Tetradecanoyl-CoA (n-C14:0CoA)  (cytosol)
   Genes: GKD17_RS01665 or HMPREF1063_RS23815 or WP_007850024.1 or GKD17_RS16245 or HMPREF1063_RS17065 or HMPREF1063_RS04550 or HMPREF1063_RS17775 or HMPREF1063_RS16230 or GKD17_RS14460 or HMPREF1063_RS13375

72. C160 Fatty Acid Activation, EC 6.2.1.3
   ATP + Coenzyme A + Hexadecanoate (n-C16:0) -> AMP + Palmitoyl-CoA (n-C16:0CoA) + Diphosphate  (cytosol)
   Genes: WP_007850024.1 or GKD17_RS16245 or HMPREF1063_RS23815 or GKD17_RS01665 or HMPREF1063_RS16230 or HMPREF1063_RS13375 or GKD17_RS14460 or HMPREF1063_RS17775 or HMPREF1063_RS04550 or HMPREF1063_RS17065

73. Fatty-Acid- Coenzyme A Ligase (Hexadecenoate)
   ATP + Coenzyme A + Hexadecenoate (n-C16:1) <-> AMP + Hexadecenoyl-CoA (n-C16:1CoA) + Diphosphate  (cytosol)
   Genes: HMPREF1063_RS17775 or GKD17_RS14460 or HMPREF1063_RS13375 or HMPREF1063_RS16230 or HMPREF1063_RS17065 or HMPREF1063_RS04550 or HMPREF1063_RS23815 or GKD17_RS16245 or WP_007850024.1 or GKD17_RS01665

74. C180 Fatty Acid Activation, EC 6.2.1.3
   ATP + Coenzyme A + octadecanoate (n-C18:0) -> AMP + Diphosphate + Stearoyl-CoA (n-C18:0CoA)  (cytosol)
   Genes: GKD17_RS01665 or HMPREF1063_RS23815 or GKD17_RS16245 or WP_007850024.1 or HMPREF1063_RS17065 or HMPREF1063_RS04550 or HMPREF1063_RS17775 or GKD17_RS14460 or HMPREF1063_RS13375 or HMPREF1063_RS16230

75. C181 Fatty Acid Activation, EC 6.2.1.3
   ATP + Coenzyme A + octadecenoate (n-C18:1) -> AMP + Octadecenoyl-CoA (n-C18:1CoA) + Diphosphate  (cytosol)
   Genes: GKD17_RS01665 or GKD17_RS16245 or WP_007850024.1 or HMPREF1063_RS23815 or HMPREF1063_RS04550 or HMPREF1063_RS17065 or GKD17_RS14460 or HMPREF1063_RS13375 or HMPREF1063_RS16230 or HMPREF1063_RS17775

76. fatty-acid--CoA ligase (ANTEISO15), EC 6.2.1.3
   ATP + Coenzyme A + Fatty acid (Anteiso-C15:0) <-> fa4coa,Anteiso-C15:0 CoA Anteisopentadecanoyl-CoA + AMP + Diphosphate  (cytosol)
   Genes: GKD17_RS01665 or HMPREF1063_RS23815 or WP_007850024.1 or GKD17_RS16245 or HMPREF1063_RS17065 or HMPREF1063_RS04550 or HMPREF1063_RS17775 or HMPREF1063_RS16230 or GKD17_RS14460 or HMPREF1063_RS13375

77. fatty-acid--CoA ligase (ANTEISO17), EC 6.2.1.3
   ATP + Coenzyme A + Fatty acid (Anteiso-C17:0) <-> fa12coa,Anteiso-C17:0 CoA Anteisoheptadecanoyl-CoA + AMP + Diphosphate  (cytosol)
   Genes: HMPREF1063_RS23815 or GKD17_RS16245 or WP_007850024.1 or GKD17_RS01665 or HMPREF1063_RS17775 or HMPREF1063_RS13375 or GKD17_RS14460 or HMPREF1063_RS16230 or HMPREF1063_RS17065 or HMPREF1063_RS04550

78. fatty-acid--CoA ligase (ISO14), EC 6.2.1.3
   ATP + Coenzyme A + Fatty acid (Iso-C14:0) <-> AMP + fa1coa,Iso-C14:0 CoA Isotetradecanoyl-CoA + Diphosphate  (cytosol)
   Genes: HMPREF1063_RS17065 or HMPREF1063_RS04550 or HMPREF1063_RS17775 or HMPREF1063_RS16230 or GKD17_RS14460 or HMPREF1063_RS13375 or GKD17_RS01665 or HMPREF1063_RS23815 or WP_007850024.1 or GKD17_RS16245

79. fatty-acid--CoA ligase (ISO15), EC 6.2.1.3
   ATP + Coenzyme A + Fatty acid (Iso-C15:0) <-> AMP + fa3coa,Iso-C15:0 CoA Isopentadecanoyl-CoA + Diphosphate  (cytosol)
   Genes: WP_007850024.1 or GKD17_RS16245 or HMPREF1063_RS23815 or GKD17_RS01665 or HMPREF1063_RS16230 or GKD17_RS14460 or HMPREF1063_RS13375 or HMPREF1063_RS17775 or HMPREF1063_RS04550 or HMPREF1063_RS17065

80. fatty-acid--CoA ligase (ISO16), EC 6.2.1.3
   ATP + Coenzyme A + Fatty acid (iso-C16:0) <-> AMP + fa6coa,Iso-C16:0 CoA Isohexadecanoyl-CoA + Diphosphate  (cytosol)
   Genes: HMPREF1063_RS04550 or HMPREF1063_RS17065 or HMPREF1063_RS16230 or GKD17_RS14460 or HMPREF1063_RS13375 or HMPREF1063_RS17775 or GKD17_RS01665 or WP_007850024.1 or GKD17_RS16245 or HMPREF1063_RS23815

81. fatty-acid--CoA ligase (ISO17), EC 6.2.1.3
   ATP + Coenzyme A + Fatty acid (Iso-C17:0) <-> AMP + fa11coa, Iso-C17:0 CoA Isoheptadecanoyl-CoA + Diphosphate  (cytosol)
   Genes: HMPREF1063_RS23815 or GKD17_RS16245 or WP_007850024.1 or GKD17_RS01665 or HMPREF1063_RS17775 or GKD17_RS14460 or HMPREF1063_RS13375 or HMPREF1063_RS16230 or HMPREF1063_RS17065 or HMPREF1063_RS04550

82. beta-ketoacyl-ACP synthase, EC 2.3.1.41
   Acetyl-ACP + proton + Malonyl-[acyl-carrier protein] -> acyl carrier protein + Acetoacetyl-ACP + Carbon dioxide  (cytosol)
   Genes: ((HMPREF1063_RS10485 or HMPREF1063_RS10495 or HMPREF1063_RS10650) and HMPREF1063_RS14520) or HMPREF1063_RS10455 or HMPREF1063_RS19750

83. 3-oxoacyl-[acyl-carrier-protein] reductase (n-C4:0), EC 1.1.1.100
   Acetoacetyl-ACP + proton + Nicotinamide adenine dinucleotide phosphate - reduced <-> (3R)-3-Hydroxyacyl-[acyl-carrier protein] + Nicotinamide adenine dinucleotide phosphate  (cytosol)
   Genes: HMPREF1063_RS17060 or HMPREF1063_RS10500 or HMPREF1063_RS08060 or HMPREF1063_RS14770 or HMPREF1063_RS14295

84. 3-hydroxyacyl-[acyl-carrier-protein] dehydratase (n-C4:0), EC 4.2.1.59
   (3R)-3-Hydroxyacyl-[acyl-carrier protein] -> But-2-enoyl-[acyl-carrier protein] + Water  (cytosol)

85. enoyl-[acyl-carrier-protein] reductase (NADH) (n-C4:0), EC 1.3.1.9
   But-2-enoyl-[acyl-carrier protein] + proton + Nicotinamide adenine dinucleotide - reduced -> Butyryl-ACP (n-C4:0ACP) + Nicotinamide adenine dinucleotide  (cytosol)
   Genes: HMPREF1063_RS19635

86. 3-oxoacyl-[acyl-carrier-protein] synthase (n-C6:0), EC 2.3.1.41
   Butyryl-ACP (n-C4:0ACP) + proton + Malonyl-[acyl-carrier protein] -> 3-Oxohexanoyl-[acyl-carrier protein] + acyl carrier protein + Carbon dioxide  (cytosol)
   Genes: ((HMPREF1063_RS10495 or HMPREF1063_RS10485 or HMPREF1063_RS10650) and HMPREF1063_RS14520) or HMPREF1063_RS10455 or HMPREF1063_RS19750

87. 3-oxoacyl-[acyl-carrier-protein] reductase (n-C6:0), EC 1.1.1.100
   3-Oxohexanoyl-[acyl-carrier protein] + proton + Nicotinamide adenine dinucleotide phosphate - reduced <-> (R)-3-Hydroxyhexanoyl-[acyl-carrier protein] + Nicotinamide adenine dinucleotide phosphate  (cytosol)
   Genes: HMPREF1063_RS17060 or HMPREF1063_RS14770 or HMPREF1063_RS08060 or HMPREF1063_RS10500 or HMPREF1063_RS14295

88. 3-hydroxyacyl-[acyl-carrier-protein] dehydratase (n-C6:0), EC 4.2.1.59
   (R)-3-Hydroxyhexanoyl-[acyl-carrier protein] -> Water + trans-Hex-2-enoyl-[acyl-carrier protein]  (cytosol)

89. enoyl-[acyl-carrier-protein] reductase (NADH) (n-C6:0), EC 1.3.1.9
   proton + Nicotinamide adenine dinucleotide - reduced + trans-Hex-2-enoyl-[acyl-carrier protein] -> Hexanoyl-ACP (n-C6:0ACP) + Nicotinamide adenine dinucleotide  (cytosol)
   Genes: HMPREF1063_RS19635

90. 3-oxoacyl-[acyl-carrier-protein] synthase (n-C8:0), EC 2.3.1.41
   proton + Hexanoyl-ACP (n-C6:0ACP) + Malonyl-[acyl-carrier protein] -> 3-Oxooctanoyl-[acyl-carrier protein] + acyl carrier protein + Carbon dioxide  (cytosol)
   Genes: ((HMPREF1063_RS10495 or HMPREF1063_RS10485 or HMPREF1063_RS10650) and HMPREF1063_RS14520) or HMPREF1063_RS10455 or HMPREF1063_RS19750

91. 3-oxoacyl-[acyl-carrier-protein] reductase (n-C8:0), EC 1.1.1.100
   3-Oxooctanoyl-[acyl-carrier protein] + proton + Nicotinamide adenine dinucleotide phosphate - reduced <-> (R)-3-Hydroxyoctanoyl-[acyl-carrier protein] + Nicotinamide adenine dinucleotide phosphate  (cytosol)
   Genes: HMPREF1063_RS17060 or HMPREF1063_RS14770 or HMPREF1063_RS08060 or HMPREF1063_RS10500 or HMPREF1063_RS14295

92. 3-hydroxyacyl-[acyl-carrier-protein] dehydratase (n-C8:0), EC 4.2.1.59
   (R)-3-Hydroxyoctanoyl-[acyl-carrier protein] -> Water + trans-Oct-2-enoyl-[acyl-carrier protein]  (cytosol)

93. enoyl-[acyl-carrier-protein] reductase (NADH) (n-C8:0), EC 1.3.1.9
   proton + Nicotinamide adenine dinucleotide - reduced + trans-Oct-2-enoyl-[acyl-carrier protein] -> Nicotinamide adenine dinucleotide + Octanoyl-ACP (n-C8:0ACP)  (cytosol)
   Genes: HMPREF1063_RS19635

94. 3-oxoacyl-[acyl-carrier-protein] synthase (n-C10:0), EC 2.3.1.41
   proton + Malonyl-[acyl-carrier protein] + Octanoyl-ACP (n-C8:0ACP) -> 3-Oxodecanoyl-[acyl-carrier protein] + acyl carrier protein + Carbon dioxide  (cytosol)
   Genes: (HMPREF1063_RS14520 and (HMPREF1063_RS10650 or HMPREF1063_RS10485 or HMPREF1063_RS10495)) or HMPREF1063_RS10455 or HMPREF1063_RS19750

95. 3-oxoacyl-[acyl-carrier-protein] reductase (n-C10:0), EC 1.1.1.100
   3-Oxodecanoyl-[acyl-carrier protein] + proton + Nicotinamide adenine dinucleotide phosphate - reduced <-> (R)-3-Hydroxydecanoyl-[acyl-carrier protein] + Nicotinamide adenine dinucleotide phosphate  (cytosol)
   Genes: HMPREF1063_RS08060 or HMPREF1063_RS14770 or HMPREF1063_RS10500 or HMPREF1063_RS14295 or HMPREF1063_RS17060

96. 3-hydroxyacyl-[acyl-carrier-protein] dehydratase (n-C10:0), EC 4.2.1.59
   (R)-3-Hydroxydecanoyl-[acyl-carrier protein] -> Water + trans-Dec-2-enoyl-[acyl-carrier protein]  (cytosol)

97. enoyl-[acyl-carrier-protein] reductase (NADH) (n-C10:0), EC 1.3.1.9
   proton + Nicotinamide adenine dinucleotide - reduced + trans-Dec-2-enoyl-[acyl-carrier protein] -> Decanoyl-ACP (n-C10:0ACP) + Nicotinamide adenine dinucleotide  (cytosol)
   Genes: HMPREF1063_RS19635

98. 3-oxoacyl-[acyl-carrier-protein] synthase (n-C12:0), EC 2.3.1.41
   Decanoyl-ACP (n-C10:0ACP) + proton + Malonyl-[acyl-carrier protein] -> 3-Oxododecanoyl-[acyl-carrier protein] + acyl carrier protein + Carbon dioxide  (cytosol)
   Genes: (HMPREF1063_RS14520 and (HMPREF1063_RS10485 or HMPREF1063_RS10495 or HMPREF1063_RS10650)) or HMPREF1063_RS10455 or HMPREF1063_RS19750

99. 3-oxoacyl-[acyl-carrier-protein] reductase (n-C12:0), EC 1.1.1.100
   3-Oxododecanoyl-[acyl-carrier protein] + proton + Nicotinamide adenine dinucleotide phosphate - reduced <-> (R)-3-Hydroxydodecanoyl-[acyl-carrier protein] + Nicotinamide adenine dinucleotide phosphate  (cytosol)
   Genes: HMPREF1063_RS17060 or HMPREF1063_RS10500 or HMPREF1063_RS08060 or HMPREF1063_RS14770 or HMPREF1063_RS14295

100. 3-hydroxyacyl-[acyl-carrier-protein] dehydratase (n-C12:0), EC 4.2.1.59
   (R)-3-Hydroxydodecanoyl-[acyl-carrier protein] -> Water + trans-Dodec-2-enoyl-[acyl-carrier protein]  (cytosol)

101. enoyl-[acyl-carrier-protein] reductase (NADH) (n-C12:0), EC 1.3.1.9
   proton + Nicotinamide adenine dinucleotide - reduced + trans-Dodec-2-enoyl-[acyl-carrier protein] -> Dodecanoyl-ACP (n-C12:0ACP) + Nicotinamide adenine dinucleotide  (cytosol)
   Genes: HMPREF1063_RS19635

102. 3-oxoacyl-[acyl-carrier-protein] synthase (n-C14:0), EC 2.3.1.41
   Dodecanoyl-ACP (n-C12:0ACP) + proton + Malonyl-[acyl-carrier protein] -> 3-Oxotetradecanoyl-[acyl-carrier protein] + acyl carrier protein + Carbon dioxide  (cytosol)
   Genes: ((HMPREF1063_RS10485 or HMPREF1063_RS10495 or HMPREF1063_RS10650) and HMPREF1063_RS14520) or HMPREF1063_RS10455 or HMPREF1063_RS19750

103. 3-oxoacyl-[acyl-carrier-protein] reductase (n-C14:0), EC 1.1.1.100
   3-Oxotetradecanoyl-[acyl-carrier protein] + proton + Nicotinamide adenine dinucleotide phosphate - reduced <-> (R)-3-Hydroxytetradecanoyl-[acyl-carrier protein] + Nicotinamide adenine dinucleotide phosphate  (cytosol)
   Genes: HMPREF1063_RS14295 or HMPREF1063_RS10500 or HMPREF1063_RS08060 or HMPREF1063_RS14770 or HMPREF1063_RS17060

104. 3-hydroxyacyl-[acyl-carrier-protein] dehydratase (n-C14:0), EC 4.2.1.59
   (R)-3-Hydroxytetradecanoyl-[acyl-carrier protein] -> Water + trans-Tetradec-2-enoyl-[acyl-carrier protein]  (cytosol)

105. enoyl-[acyl-carrier-protein] reductase (NADH) (n-C14:0), EC 1.3.1.9
   proton + Nicotinamide adenine dinucleotide - reduced + trans-Tetradec-2-enoyl-[acyl-carrier protein] -> Myristoyl-ACP (n-C14:0ACP) + Nicotinamide adenine dinucleotide  (cytosol)
   Genes: HMPREF1063_RS19635

106. 3-oxoacyl-[acyl-carrier-protein] synthase (n-C16:0), EC 2.3.1.41
   proton + Malonyl-[acyl-carrier protein] + Myristoyl-ACP (n-C14:0ACP) -> 3-Oxohexadecanoyl-[acyl-carrier protein] + acyl carrier protein + Carbon dioxide  (cytosol)
   Genes: (HMPREF1063_RS14520 and (HMPREF1063_RS10485 or HMPREF1063_RS10650 or HMPREF1063_RS10495)) or HMPREF1063_RS10455 or HMPREF1063_RS19750

107. 3-oxoacyl-[acyl-carrier-protein] reductase (n-C16:0), EC 1.1.1.100
   3-Oxohexadecanoyl-[acyl-carrier protein] + proton + Nicotinamide adenine dinucleotide phosphate - reduced <-> R-3-hydroxypalmitoyl-[acyl-carrier protein] + Nicotinamide adenine dinucleotide phosphate  (cytosol)
   Genes: HMPREF1063_RS14295 or HMPREF1063_RS08060 or HMPREF1063_RS14770 or HMPREF1063_RS10500 or HMPREF1063_RS17060

108. Palmitoyl Coenzyme A Hydrolase
   arachidyl coenzyme A + Water <-> arachidate + Coenzyme A + proton  (cytosol)
   Genes: WP_007848129.1 or HMPREF1063_RS09365

Genes: HMPREF1063_RS08060, HMPREF1063_RS14770, HMPREF1063_RS10500, HMPREF1063_RS14295, HMPREF1063_RS17060, HMPREF1063_RS14520, HMPREF1063_RS10650, HMPREF1063_RS10485, HMPREF1063_RS10495, HMPREF1063_RS10455, HMPREF1063_RS19750, HMPREF1063_RS19635, GKD17_RS01665, HMPREF1063_RS23815, WP_007850024.1, GKD17_RS16245, HMPREF1063_RS17065, HMPREF1063_RS04550, HMPREF1063_RS17775, HMPREF1063_RS16230, GKD17_RS14460, HMPREF1063_RS13375, WP_007848129.1, HMPREF1063_RS09365